Valine, leucine, and isoleucine metabolism in Campylobacter corcagiensis CIT 045
Subsystem of EMBL GEMs Campylobacter corcagiensis CIT 045, a genome-scale metabolic model of Campylobacter corcagiensis CIT 045. It holds 15 reactions and 11 genes.
The model file names no subsystems; reactions are grouped by the subsystem or pathway that their identifiers have in BiGG, VMH, KEGG or MetaCyc, so a group may be only a fragment of its pathway.

1. Acetolactate synthase (ACLS), EC 2.2.1.6
   H+ + 2 Pyruvate => (S)-2-Acetolactate + CO2  (cytosol)
   Genes: WP_025803520.1 and WP_025803521.1

2. Ketol-acid reductoisomerase (2,3-dihydroxy-3-methylbutanoate) (KARA1), EC 1.1.1.86
   (R)-2,3-Dihydroxy-3-methylbutanoate + NADP+ <=> (S)-2-Acetolactate + H+ + NADPH  (cytosol)
   Genes: WP_025803288.1

3. Dihydroxy-acid dehydratase (2,3-dihydroxy-3-methylbutanoate) (DHAD1), EC 4.2.1.9
   (R)-2,3-Dihydroxy-3-methylbutanoate => 3-Methyl-2-oxobutanoate + H2O  (cytosol)
   Genes: WP_025802131.1

4. 2-isopropylmalate synthase (IPPS), EC 2.3.3.13
   3-Methyl-2-oxobutanoate + Acetyl-CoA + H2O => 3-Carboxy-3-hydroxy-4-methylpentanoate + CoA + H+  (cytosol)
   Genes: WP_025803179.1

5. 2-isopropylmalate hydratase (IPPMIb), EC 4.2.1.33
   2-Isopropylmaleate + H2O <=> 3-Carboxy-3-hydroxy-4-methylpentanoate  (cytosol)
   Genes: WP_025802520.1 and WP_025803353.1

6. Valine transaminase (VALTA), EC 2.6.1.6
   2-Oxoglutarate + L-Valine <=> 3-Methyl-2-oxobutanoate + L-Glutamate  (cytosol)
   Genes: WP_034971381.1

7. Isoleucine transaminase (ILETA), EC 2.6.1.42
   2-Oxoglutarate + L-Isoleucine <=> (S)-3-Methyl-2-oxopentanoate + L-Glutamate  (cytosol)
   Genes: WP_034971381.1

8. Leucine transaminase (irreversible) (LEUTAi), EC 2.6.1.67
   4-Methyl-2-oxopentanoate + L-Glutamate => 2-Oxoglutarate + L-Leucine  (cytosol)
   Genes: WP_034971381.1

9. 3-isopropylmalate dehydrogenase (IPMD), EC 1.1.1.85
   3-Carboxy-2-hydroxy-4-methylpentanoate + NAD+ => 3-Carboxy-4-methyl-2-oxopentanoate + H+ + NADH  (cytosol)
   Genes: WP_025803354.1

10. 2-Oxo-4-methyl-3-carboxypentanoate decarboxylation (OMCDC), EC 1.1.1.85
   3-Carboxy-4-methyl-2-oxopentanoate + H+ => 4-Methyl-2-oxopentanoate + CO2  (cytosol)
   Genes: none (spontaneous)

11. 3-isopropylmalate dehydratase (IPPMIa), EC 4.2.1.33
   3-Carboxy-2-hydroxy-4-methylpentanoate <=> 2-Isopropylmaleate + H2O  (cytosol)
   Genes: WP_025802520.1 and WP_025803353.1

12. L-threonine deaminase (THRD_L), EC 4.3.1.19
   L-Threonine => 2-Oxobutanoate + Ammonium  (cytosol)
   Genes: WP_025803390.1 or WP_034971458.1

13. 2-aceto-2-hydroxybutanoate synthase (ACHBS), EC 2.2.1.6
   2-Oxobutanoate + H+ + Pyruvate => (S)-2-Aceto-2-hydroxybutanoate + CO2  (cytosol)
   Genes: WP_025803520.1 and WP_025803521.1

14. Ketol-acid reductoisomerase (2-Acetolactate) (KARA2), EC 1.1.1.86
   (S)-2-Aceto-2-hydroxybutanoate + H+ + NADPH <=> (R)-2,3-Dihydroxy-3-methylpentanoate + NADP+  (cytosol)
   Genes: WP_025803288.1

15. Dihydroxy-acid dehydratase (2,3-dihydroxy-3-methylpentanoate) (DHAD2), EC 4.2.1.9
   (R)-2,3-Dihydroxy-3-methylpentanoate => (S)-3-Methyl-2-oxopentanoate + H2O  (cytosol)
   Genes: WP_025802131.1

Genes: WP_025803520.1, WP_025803521.1, WP_025802131.1, WP_034971381.1, WP_025803354.1, WP_025802520.1, WP_025803353.1, WP_025803179.1, WP_025803288.1, WP_025803390.1, WP_034971458.1